Murein Biosynthesis in Labrenzia aggregata RMAR6 6
Subsystem of EMBL GEMs Labrenzia aggregata RMAR6 6, a genome-scale metabolic model of Labrenzia aggregata RMAR6 6. It holds 12 reactions and 13 genes.
The model file names no subsystems; reactions are grouped by the subsystem or pathway that their identifiers have in BiGG, VMH, KEGG or MetaCyc, so a group may be only a fragment of its pathway.

reaction | equation | compartment | EC | gene rule | PMID
ACNPLYS: N-Acetylneuraminate pyruvate-lyase | N-Acetyl-D-mannosamine + H2O + Phosphoenolpyruvate => N-Acetylneuraminate + Phosphate | cytosol | 2.5.1.56 | WP_023003886.1 | -
MDDCP5pp: Murein D,D-carboxypeptidase (murein5p3p) (periplasm) | H2O + Two linked disacharide pentapeptide and tripeptide murein units (uncrosslinked, middle of chain) => D-Alanine + Two linked disacharide tetrapeptide and tripeptide murein units (uncrosslinked, middle of chain) | periplasm | 3.4.16.4 | WP_023002506.1 or WP_055654609.1 or WP_077292380.1 or WP_077292839.1 | -
MPTG: Murein polymerizing transglycosylase | 2 Undecaprenyl-diphospho-N-acetylmuramoyl-(N-acetylglucosamine)-L-ala-D-glu-meso-2,6-diaminopimeloyl-D-ala-D-ala [cytosol] => 2 H+ [cytosol] + 2 Undecaprenyl diphosphate [cytosol] + Two linked disacharide pentapeptide murein units (uncrosslinked, middle of chain) [periplasm] | several | - | WP_023014553.1 or WP_031268397.1 or WP_062486202.1 or WP_077290283.1 or WP_077290847.1 or WP_077291340.1 or WP_077292624.1 or (WP_062485891.1 and WP_062486202.1) or (WP_062485891.1 and WP_077290283.1) | -
MCTP1App: Murein crosslinking transpeptidase 1A:(A2pm->D-ala) (periplasm) | Two linked disacharide pentapeptide murein units (uncrosslinked, middle of chain) => D-Alanine + Two disacharide linked murein units, pentapeptide crosslinked tetrapeptide (A2pm->D-ala) (middle of chain) | periplasm | - | WP_062486202.1 or WP_077290847.1 or WP_077292624.1 | -
MDDCP1pp: Murein D,D-carboxypeptidase (murein5px4p) (periplasm) | H2O + Two disacharide linked murein units, pentapeptide crosslinked tetrapeptide (A2pm->D-ala) (middle of chain) => D-Alanine + Two disacharide linked murein units, tetrapeptide corsslinked tetrapeptide (A2pm->D-ala) (middle of chain) | periplasm | 3.4.16.4 | WP_023002506.1 or WP_055654609.1 or WP_077292380.1 or WP_077292839.1 | -
MCTP1Bpp: Murein crosslinking transpeptidase 1B:(A2pm->A2pm) (periplasm) | Two linked disacharide pentapeptide murein units (uncrosslinked, middle of chain) => D-Alanyl-D-alanine + Two disacharide linked murein units, pentapeptide corsslinked tripeptide (A2pm->A2pm) (middle of chain) | periplasm | - | WP_062486202.1 or WP_077290847.1 or WP_077292624.1 | -
MLDCP3App: Murein L,D-carboxypeptidase (murein5px3p) (periplasm) | H2O + Two disacharide linked murein units, pentapeptide corsslinked tripeptide (A2pm->A2pm) (middle of chain) => D-Alanyl-D-alanine + Two disacharide linked murein units, tripeptide crosslinked tripeptide (A2pm->A2pm) (middle of chain) | periplasm | 3.4.17.13 | - | -
MDDCP3pp: Murein D,D-carboxypeptidase (murein5p5p) (periplasm) | H2O + Two linked disacharide pentapeptide murein units (uncrosslinked, middle of chain) => D-Alanine + Two linked disacharide pentapeptide and tetrapeptide murein units (uncrosslinked, middle of chain) | periplasm | 3.4.16.4 | WP_023002506.1 or WP_055654609.1 or WP_077292380.1 or WP_077292839.1 | -
MDDCP4pp: Murein D,D-carboxypeptidase (murein5p4p) (periplasm) | H2O + Two linked disacharide pentapeptide and tetrapeptide murein units (uncrosslinked, middle of chain) => D-Alanine + Two linked disacharide tetrapeptide murein units (uncrosslinked, middle of chain) | periplasm | 3.4.16.4 | WP_023002506.1 or WP_055654609.1 or WP_077292380.1 or WP_077292839.1 | -
MPTG2: Murein polymerizing transglycosylase 2 (three linked units) | Undecaprenyl-diphospho-N-acetylmuramoyl-(N-acetylglucosamine)-L-ala-D-glu-meso-2,6-diaminopimeloyl-D-ala-D-ala [cytosol] + Two linked disacharide pentapeptide murein units (uncrosslinked, middle of chain) [periplasm] => H+ [cytosol] + Undecaprenyl diphosphate [cytosol] + Three linked disacharide pentapeptide murein units (uncrosslinked, middle of chain) [periplasm] | several | - | WP_062486202.1 or WP_077290283.1 or WP_077290847.1 or WP_077292624.1 or (WP_062485891.1 and WP_062486202.1) or (WP_062485891.1 and WP_077290283.1) | -
MCTP2App: Murein crosslinking transpeptidase 1A:(A2pm->D-ala) (periplasm) | Three linked disacharide pentapeptide murein units (uncrosslinked, middle of chain) => 2 D-Alanine + Three disacharide linked murein units (pentapeptide crosslinked tetrapeptide (A2pm->D-ala) tetrapeptide corsslinked tetrapeptide (A2pm->D-ala)) (middle of chain) | periplasm | - | WP_062486202.1 or WP_077290847.1 or WP_077292624.1 | -
MDDCP2pp: Murein D,D-carboxypeptidase (murein5px4px4p) (periplasm) | H2O + Three disacharide linked murein units (pentapeptide crosslinked tetrapeptide (A2pm->D-ala) tetrapeptide corsslinked tetrapeptide (A2pm->D-ala)) (middle of chain) => D-Alanine + Three disacharide linked murein units (tetrapeptide crosslinked tetrapeptide (A2pm->D-ala) & tetrapeptide corsslinked tetrapeptide (A2pm->D-ala)) (middle of chain) | periplasm | 3.4.16.4 | WP_023002506.1 or WP_055654609.1 or WP_077292380.1 or WP_077292839.1 | -

Genes: WP_023003886.1, WP_062486202.1, WP_077290847.1, WP_077292624.1, WP_023002506.1, WP_055654609.1, WP_077292380.1, WP_077292839.1, WP_023014553.1, WP_031268397.1, WP_077290283.1, WP_077291340.1, WP_062485891.1